Pathway: Sulfur relay system - Mycobacterium mantenii
KEGG pathway mman04122
Organism: Mycobacterium mantenii (Prokaryotes > Bacteria > Actinomycetota > Mycobacterium)
Derived from the reference map by orthology, which does not show that the pathway is active here.
Class: Genetic Information Processing > Folding, sorting and degradation

Ubiquitin and ubiquitin-like proteins (Ubls) are signalling messengers that control many cellular functions, such as cell proliferation, apoptosis, and DNA repair. It is suggested that Ub-protein modification evolved from prokaryotic sulfurtransfer systems. Molybdenum cofactor (Moco) and thiamin are sulfur-containing cofactors whose biosynthesis includes a key sulfur transfer step that uses unique sulfur carrier proteins, MoaD and ThiS. Ubiquitin, MoaD, and ThiS are all structurally related proteins whose C-termini are activated through adenylation by homologous E1-like enzymes. s2T biosynthesis may share similar chemistry with Moco and thiamin synthesis. In Saccharomyces cerevisiae, Urm1 and Uba4 function as part of a ubl protein conjugation system, though they have sequence homology to bacterial sulfur-transfer enzymes and the ability to function in sulfur transfer.

Interactions and regulation (reference wiring, genes placed by orthology)
* iscS activates sseB/sseA/cysA2.
* moaD2 binds moeZ.
* moaD2 activates moaE2.
* iscS activates moeZ.

Genes
* iscS (MMAN_00910): cysteine desulfurase [K04487; EC 2.8.1.7]
* sseB (MMAN_18880): putative thiosulfate sulfurtransferase SseB [K01011; EC 2.8.1.1, 2.8.1.2]
* sseA (MMAN_29230): putative thiosulfate sulfurtransferase SseA [K01011; EC 2.8.1.1, 2.8.1.2]
* cysA2 (MMAN_49640): thiosulfate sulfurtransferase CysA [K01011; EC 2.8.1.1, 2.8.1.2]
* mnmA (MMAN_00920): tRNA-specific 2-thiouridylase MnmA [K00566; EC 2.8.1.13]
* moaE2 (MMAN_51660): molybdopterin synthase catalytic subunit 2 [K03635; EC 2.8.1.12]
* moaA2 (MMAN_51690): GTP 3',8-cyclase 2 [K03639; EC 4.1.99.22]
* moaD2 (MMAN_51680): molybdopterin synthase sulfur carrier subunit [K03636]
* moeZ (MMAN_55230): putative adenylyltransferase/sulfurtransferase MoeZ [K21147; EC 2.7.7.80, 2.7.7.-, 2.8.1.11, 2.8.1.-]
* moaC2 (MMAN_51640): cyclic pyranopterin monophosphate synthase accessory protein 2 [K03637; EC 4.6.1.17]
* thiS (MMAN_34770): thiamine biosynthesis protein ThiS [K03154]

Compounds on the reference map, across all species
S-Adenosyl-L-methionine; L-Alanine; GTP; L-Cysteine; Thiamine; tRNA uridine; O-Acetyl-L-serine; Molybdopterin; tRNA containing 2-thiouridine; Molybdoenzyme molybdenum cofactor; Precursor Z

Related pathways
* Cysteine and methionine metabolism; Thiamine metabolism; Folate biosynthesis
